Organism: Alteromonas aestuariivivens. Proteins placed by automatic annotation (unreviewed entries).

Member: D-alanine--D-alanine ligase (EC 6.3.2.4). Genes: ddl (DXV75_00970, A0A3D8MDX8)
  2 D-alanine + ATP = D-alanyl-D-alanine + ADP + phosphate + H(+) [RHEA:11224]
Member: UDP-N-acetylmuramate dehydrogenase (EC 1.3.1.98). Genes: murB (DXV75_16860, A0A3D8M2G8)
  UDP-N-acetyl-alpha-D-muramate + NADP(+) = UDP-N-acetyl-3-O-(1-carboxyvinyl)-alpha-D-glucosamine + NADPH + H(+) [RHEA:12248]
Member: UDP-N-acetylmuramoyl-L-alanine--D-glutamate ligase (EC 6.3.2.9). Genes: murD (DXV75_00950, A0A3D8MFL1)
  UDP-N-acetyl-alpha-D-muramoyl-L-alanine + D-glutamate + ATP = UDP-N-acetyl-alpha-D-muramoyl-L-alanyl-D-glutamate + ADP + phosphate + H(+) [RHEA:16429]
Member: UDP-N-acetylglucosamine 1-carboxyvinyltransferase (EC 2.5.1.7). Genes: murA (DXV75_03910, A0A3D8MC77)
  phosphoenolpyruvate + UDP-N-acetyl-alpha-D-glucosamine = UDP-N-acetyl-3-O-(1-carboxyvinyl)-alpha-D-glucosamine + phosphate [RHEA:18681]
Member: UDP-N-acetylmuramate--L-alanine ligase (EC 6.3.2.8). Genes: murC (DXV75_00965, A0A3D8MFS4)
  UDP-N-acetyl-alpha-D-muramate + L-alanine + ATP = UDP-N-acetyl-alpha-D-muramoyl-L-alanine + ADP + phosphate + H(+) [RHEA:23372]
Member: peptidoglycan glycosyltransferase (EC 2.4.99.28). Genes: mrdB (DXV75_08610, A0A3D8M8F9), DXV75_06845 (A0A3D8M9K0), mrcB (DXV75_07035, A0A3D8MAH1), ftsW (DXV75_00955, A0A3D8MEM3)
  [GlcNAc-(1->4)-Mur2Ac(oyl-L-Ala-gamma-D-Glu-L-Lys-D-Ala-D-Ala)](n)-di-trans,octa-cis-undecaprenyl diphosphate + beta-D-GlcNAc-(1->4)-Mur2Ac(oyl-L-Ala-gamma-D-Glu-L-Lys-D-Ala-D-Ala)-di-trans,octa-cis-undecaprenyl diphosphate = [GlcNAc-(1->4)-Mur2Ac(oyl-L-Ala-gamma-D-Glu-L-Lys-D-Ala-D-Ala)](n+1)-di-trans,octa-cis-undecaprenyl diphosphate + di-trans,octa-cis-undecaprenyl diphosphate + H(+) [RHEA:23708]
Member: UDP-N-acetylmuramoyl-tripeptide--D-alanyl-D-alanine ligase (EC 6.3.2.10). Genes: murF (DXV75_00940, A0A3D8MEX6)
  D-alanyl-D-alanine + UDP-N-acetyl-alpha-D-muramoyl-L-alanyl-gamma-D-glutamyl-meso-2,6-diaminopimelate + ATP = UDP-N-acetyl-alpha-D-muramoyl-L-alanyl-gamma-D-glutamyl-meso-2,6-diaminopimeloyl-D-alanyl-D-alanine + ADP + phosphate + H(+) [RHEA:28374]
Member: phospho-N-acetylmuramoyl-pentapeptide-transferase (EC 2.7.8.13). Genes: mraY (DXV75_00945, A0A3D8ME04)
  UDP-N-acetyl-alpha-D-muramoyl-L-alanyl-gamma-D-glutamyl-meso-2,6-diaminopimeloyl-D-alanyl-D-alanine + di-trans,octa-cis-undecaprenyl phosphate = di-trans,octa-cis-undecaprenyl diphospho-N-acetyl-alpha-D-muramoyl-L-alanyl-D-glutamyl-meso-2,6-diaminopimeloyl-D-alanyl-D-alanine + UMP [RHEA:28386]
Member: undecaprenyldiphospho-muramoylpentapeptide beta-N-acetylglucosaminyltransferase (EC 2.4.1.227). Genes: murG (DXV75_00960, A0A3D8MDZ9)
  di-trans,octa-cis-undecaprenyl diphospho-N-acetyl-alpha-D-muramoyl-L-alanyl-D-glutamyl-meso-2,6-diaminopimeloyl-D-alanyl-D-alanine + UDP-N-acetyl-alpha-D-glucosamine = di-trans,octa-cis-undecaprenyl diphospho-[N-acetyl-alpha-D-glucosaminyl-(1->4)]-N-acetyl-alpha-D-muramoyl-L-alanyl-D-glutamyl-meso-2,6-diaminopimeloyl-D-alanyl-D-alanine + UDP + H(+) [RHEA:31227]
Other members. Genes: DXV75_15510 (A0A3D8M3I6), DXV75_08620 (A0A3D8M8K5), mrdA (DXV75_08605, A0A3D8M937), murE (DXV75_00935, A0A3D8ME84), ftsI (DXV75_00930, A0A3D8MF04), mviN (DXV75_02360, A0A3D8MFM9)

Pathway: peptidoglycan biosynthesis (cell wall biogenesis) in Alteromonas aestuariivivens.
